Organism: Manihot esculenta
Source: CassavaCyc enzyme list, placed on PMN pathways by enzyme name (computationally predicted pathway/genome database)

Steps:
1. (2S)-naringenin + dioxygen + NADPH => apigenin + NADP+ + 2 H2O (EC 1.14.13)
   enzyme: apigenin synthase, encoded by Manes.04G030000
2. S-adenosyl-L-methionine + apigenin => S-adenosyl-L-homocysteine + genkwanin (EC 2.1.1)
   no enzyme is linked to this step in the database
3. genkwanin + dioxygen + NADPH + H+ => scutellarein 7-methyl ether + H2O + NADP+ (EC 1.14.13)
   enzyme: genkwanin 6-hydroxylase, encoded by Manes.05G166900, Manes.05G167200, Manes.05G167400, Manes.05G167466, Manes.05G167500, Manes.05G167600, Manes.05G167700, Manes.05G167900, Manes.05G168100, Manes.05G168200, Manes.12G048200, Manes.12G048400, Manes.12G048500, Manes.12G049250, Manes.12G066002, Manes.18G026480, Manes.18G027595, Manes.18G028710, Manes.18G030940
4. S-adenosyl-L-methionine + scutellarein 7-methyl ether => cirsimaritin + S-adenosyl-L-homocysteine + H+ (EC 2.1.1)
   no enzyme is linked to this step in the database
5. S-adenosyl-L-methionine + cirsimaritin => salvigenin + S-adenosyl-L-homocysteine + H+ (EC 2.1.1)
   no enzyme is linked to this step in the database
6. S-adenosyl-L-methionine + scutellarein 7-methyl ether => ladanein + S-adenosyl-L-homocysteine + H+ (EC 2.1.1)
   no enzyme is linked to this step in the database
   follows step 3
7. S-adenosyl-L-methionine + genkwanin => H+ + apigenin-7,4'-dimethyl ether + S-adenosyl-L-homocysteine (EC 2.1.1)
   no enzyme is linked to this step in the database
   follows step 2
8. apigenin-7,4'-dimethyl ether + dioxygen + NADPH + H+ => ladanein + H2O + NADP+ (EC 1.14.13)
   enzyme: apigenin-7,4'-dimethyl ether 6-hydroxylase, encoded by Manes.05G166900, Manes.05G167200, Manes.05G167400, Manes.05G167466, Manes.05G167500, Manes.05G167600, Manes.05G167700, Manes.05G167900, Manes.05G168100, Manes.05G168200, Manes.12G048200, Manes.12G048400, Manes.12G048500, Manes.12G049250, Manes.12G066002, Manes.18G026480, Manes.18G027595, Manes.18G028710, Manes.18G030940
9. S-adenosyl-L-methionine + ladanein => H+ + salvigenin + S-adenosyl-L-homocysteine (EC 2.1.1)
   no enzyme is linked to this step in the database
   follows step 6, 7

Genes (20): Manes.04G030000, Manes.05G166900, Manes.05G167200, Manes.05G167400, Manes.05G167466, Manes.05G167500, Manes.05G167600, Manes.05G167700, Manes.05G167900, Manes.05G168100, Manes.05G168200, Manes.12G048200, Manes.12G048400, Manes.12G048500, Manes.12G049250, Manes.12G066002, Manes.18G026480, Manes.18G027595, Manes.18G028710, Manes.18G030940

The pathway described above is: salvigenin biosynthesis

Identifier: PWY-7325
Pathway class: Flavone Biosynthesis
Linked pathways: naringenin -> flavonoid biosynthesis
Evidence in the reference record: computational

Summary (from the reference record of this pathway):
Salvigenin is a flavonoid found in sweet basil (Ocimum basilicum) and numerous other plant species [PMID 20804824, 21893325, 22923679]. Flavonoids are found throughout the plant kingdom where they play diverse and important physiological roles [PMID 21880658]. Many of these structurally diverse compounds also have an impact on human health and the enzymes involved in their production are attractive candidates for metabolic engineering [PMID 21732240]. Notably, salvigenin has neuroprotective effects, likely due to its antioxidant activity [PMID 22899171]. Flavone metabolism in basil appears to occur in complex manner. While apigenin appears to be a general precursor of this pathway multiple routes with varying orders of hydroxylation and methylation seem to be involved in the production of salvigenin [PMID 23184958]. A similar pattern is found in the downstream nevadensin biosynthesis pathway [PMID 23747095]. Both of these pathways take place in the peltate trichomes on basil leaves [PMID 23184958]. The pathway has been delineated based on the experimental approach of integrating biochemical, metabolic and transcript data which provide insights into substrate preferences for the various O-methyltransferases and metabolite fluxes within the metabolic network of salvigenin biosynthesis. The occurrence and availability of accumulating intermediates (genkwanin, apigenin-7,4'-dimethyl ether, ladanein, cirsimaritin and salvigenin) and key compounds such as apigenin and scutellarein 7-methyl ether obtained from metabolite profiles in connection with substrate affinities of 7-O (FOMT1+2), 6-O (FOMT4+6), and 4'-O-methyltransferases (FOMT3+5) directs the order of the metabolite decoration with methyl and hydroxyl groups in this pathway and indicates the most favorable biosynthetic route [PMID 22923679].
